Phosphatidylglycerol biosynthesis in Rhodoferax aquaticus

Class: Phospholipid metabolism. Proteins placed by automatic annotation (unreviewed entries).

Sub-pathway: phosphatidylglycerol from CDP-diacylglycerol
Step 2 of 2: phosphatidylglycerophosphatase (EC 3.1.3.27). Genes: EXZ61_02015 (A0A515EK57)
  a 1,2-diacyl-sn-glycero-3-phospho-(1'-sn-glycero-3'-phosphate) + H2O = a 1,2-diacyl-sn-glycero-3-phospho-(1'-sn-glycerol) + phosphate [RHEA:33751]
